Organism: Solanum lycopersicum
Source: MapMan bin assignment (MapMan store resource 539)

Heavy metal cation-transporting (8):
- LOC101249509 (probable cadmium/zinc-transporting ATPase HMA1, chloroplastic)
- LOC101261734 (probable copper-transporting ATPase HMA5)
- LOC101263483 (copper-transporting ATPase RAN1)
- LOC101265776 (copper-transporting ATPase PAA1, chloroplastic)
- LOC101267322 (cadmium/zinc-transporting ATPase HMA3-like)
- LOC101267332 (copper-transporting ATPase PAA2, chloroplastic)
- Solyc08g080870
- Solyc11g062100

MapMan bin: Solute transport > primary active transport > P-type ATPase superfamily > P1 family
Identifier: 24.1.2.1
Parent bin: Solute transport > primary active transport > P-type ATPase superfamily
Child terms with annotated genes: Solute transport > primary active transport > P-type ATPase superfamily > P1 family > P1B-type heavy metal cation-transporting ATPase (HMA) (8)
